L-tryptophan biosynthesis in Ophiocordyceps sinensis

Class: Amino-acid biosynthesis. Proteins placed by automatic annotation (unreviewed entries).

Sub-pathway: L-tryptophan from chorismate
Step 4 of 5: indole-3-glycerol-phosphate synthase (EC 4.1.1.48); phosphoribosylanthranilate isomerase (EC 5.3.1.24); anthranilate synthase (EC 4.1.3.27). Genes: G6O67_003974 (A0A8H4LYU3), G6O67_008852 (A0A8H4PF72)
  1-(2-carboxyphenylamino)-1-deoxy-D-ribulose 5-phosphate + H(+) = (1S,2R)-1-C-(indol-3-yl)glycerol 3-phosphate + CO2 + H2O [RHEA:23476]
  N-(5-phospho-beta-D-ribosyl)anthranilate = 1-(2-carboxyphenylamino)-1-deoxy-D-ribulose 5-phosphate [RHEA:21540]
  chorismate + L-glutamine = anthranilate + pyruvate + L-glutamate + H(+) [RHEA:21732]
Step 5 of 5: tryptophan synthase (EC 4.2.1.20). Genes: G6O67_005743 (A0A8H4PMZ6)
  (1S,2R)-1-C-(indol-3-yl)glycerol 3-phosphate + L-serine = D-glyceraldehyde 3-phosphate + L-tryptophan + H2O [RHEA:10532]

Not placed at a step:
Other members. Genes: G6O67_001515 (A0A8H4PXJ5)
